One subsystem of EMBL GEMs Pseudomonas xinjiangensis NRRL B 51270, a genome-scale metabolic model of Pseudomonas xinjiangensis NRRL B 51270: 7 reactions and 4 genes.
The model file names no subsystems; reactions are grouped by the subsystem or pathway that their identifiers have in BiGG, VMH, KEGG or MetaCyc, so a group may be only a fragment of its pathway.

1. Dihydroxy acid dehydratase  2 3 dihydroxy 3 methylpentanoate
   (R)-2,3-Dihydroxy-3-methylpentanoate -> H2O + R 2 Oxo 3 methylpentanoate  (cytosol)

2. Isoleucine dehydrogenase, EC 1.4.1.20, 1.4.1.9
   H2O + L-Isoleucine + Nicotinamide adenine dinucleotide <-> H+ + Nicotinamide adenine dinucleotide - reduced + Ammonium + R 2 Oxo 3 methylpentanoate  (cytosol)
   Genes: WP_093391320.1

3. Histidinol phosphate transaminase, EC 2.6.1.9
   L-Glutamate + 3-(Imidazol-4-yl)-2-oxopropyl phosphate -> 2-Oxoglutarate + H+ + L-Histidinol phosphate  (cytosol)
   Genes: WP_093393576.1

4. L methionine R oxide reductase  trdrd
   Reduced thioredoxin + L methionine R oxide -> H2O + L-Methionine + Oxidized thioredoxin  (cytosol)
   Genes: WP_093393540.1

5. L methionine R oxide  H2O2
   Hydrogen peroxide + L-Methionine -> H2O + L methionine R oxide  (cytosol)
   Genes: WP_093393540.1

6. L methionine S oxide reductase  H2O2
   Hydrogen peroxide + L-Methionine -> H2O + L Methionine S oxide  (cytosol)
   Genes: WP_093393544.1

7. L methionine S oxide reductase  trdrd, EC 1.8.4.13, 1.8.4.14
   Reduced thioredoxin + L Methionine S oxide -> H2O + L-Methionine + Oxidized thioredoxin  (cytosol)
   Genes: WP_093393544.1

Subsystem: Amino acids and related molecules